Pathway: Various types of N-glycan biosynthesis - Leishmania major
KEGG pathway lma00513
Organism: Leishmania major (Eukaryotes > Protists > Euglenozoa > Kinetoplasts)
Projected from a reference pathway through KEGG orthologs, so not all of it need apply to this organism.
Class: Metabolism > Glycan biosynthesis and metabolism

Reactions
* (Glc)3 (GlcNAc)2 (Man)9 (PP-Dol)1 + Protein asparagine => Dolichyl diphosphate + (Glc)3 (GlcNAc)2 (Man)9 (Asn)1. Protein asparagine + G00008 <=> Dolichyl diphosphate + G00009 (R05976, EC 2.4.99.18). Catalysed by dolichyl-diphosphooligosaccharide---protein glycosyltransferase: LMJF_35_1130, LMJF_35_1140, LMJF_35_1150, LMJF_35_1160.
* UDP-N-acetyl-D-glucosamine + N-Acetyl-D-glucosaminyldiphosphodolichol <=> UDP + N,N'-Chitobiosyldiphosphodolichol (R05970, EC 2.4.1.141). Catalysed by beta-1,4-N-acetylglucosaminyltransferase: LMJF_30_0530.
* GDP-D-mannose + N,N'-Chitobiosyldiphosphodolichol <=> GDP + G00003 (R05972, EC 2.4.1.142). Catalysed by beta-1,4-mannosyltransferase: LMJF_18_0900.
* GDP-D-mannose + G00003 <=> GDP + G00004 (R05973, EC 2.4.1.132). Catalysed by alpha-1,3/alpha-1,6-mannosyltransferase: LMJF_34_2420.
* G00005 + GDP-D-mannose <=> G10526 + GDP (R06127, EC 2.4.1.131). Catalysed by alpha-1,2-mannosyltransferase: ALG11 (LMJF_35_5250).
* G10526 + GDP-D-mannose <=> G00006 + GDP (R06128, EC 2.4.1.131). Catalysed by alpha-1,2-mannosyltransferase: ALG11.
* GDP-D-mannose + G00004 <=> GDP + G00005 (R06238, EC 2.4.1.257). Catalysed by alpha-1,3/alpha-1,6-mannosyltransferase: LMJF_34_2420.
* Dolichyl phosphate D-mannose + G00006 <=> Dolichyl phosphate + G10595 (R06258, EC 2.4.1.258). Catalysed by alpha-1,3-mannosyltransferase: ALG3 (LMJF_36_2040).
* Dolichyl phosphate D-mannose + G10597 <=> Dolichyl phosphate + G00007 (R06261, EC 2.4.1.261). Catalysed by alpha-1,2-mannosyltransferase: ALG9 (LMJF_12_0160).
